One subsystem of EMBL GEMs Friedmanniella sagamiharensis DSM 21743, a genome-scale metabolic model of Friedmanniella sagamiharensis DSM 21743: 3 reactions and 3 genes.
The model file names no subsystems; reactions are grouped by the subsystem or pathway that their identifiers have in BiGG, VMH, KEGG or MetaCyc, so a group may be only a fragment of its pathway.

1. 5 carboxymethyl 2 hydroxymuconate delta isomerase, EC 5.3.3.10
   5-Carboxymethyl-2-hydroxymuconate → 5-Carboxy-2-oxohept-3-enedioate  (cytosol)

2. 2-hydroxyhepta-2,4-diene-1,7-dioate isomerase
   2-Hydroxyhepta-2-4-dienedioate ⇌ 2-Oxohept-3-ene-1,7-dioate  (cytosol)
   Genes: WP_091073522.1 or WP_091074223.1

3. 2-oxo-hept-3-ene-1,7-dioate hydratase, EC 4.2.1.-
   H2O + 2-Oxohept-3-ene-1,7-dioate → 2,4-Dihydroxyhept-2-enedioate  (cytosol)
   Genes: WP_091074197.1

Subsystem: Tyrosine metabolism